A KEGG organism pathway
Organism: Salinimonas sediminis (Prokaryotes > Bacteria > other Gammaproteobacteria > Salinimonas)
Genes are placed on KEGG's reference pathway by orthology. The organism may not use every step.

[Reactions]
  Phenol => 4-Hydroxybenzoate. 4-Hydroxybenzoate <=> Phenol + CO2 (R01238, EC 4.1.1.61). Catalysed by flavin prenyltransferase: D0Y50_18375.
  Benzamide => Benzoate. Benzamide + H2O <=> Benzoate + Ammonia (R05590, EC 3.5.1.4). Catalysed by amidase: D0Y50_00830.

The pathway described above: Aminobenzoate degradation - Salinimonas sediminis
KEGG pathway salm00627
Class: Metabolism > Xenobiotics biodegradation and metabolism
